L-histidine degradation into L-glutamate in Psychromicrobium silvestre

Class: Amino-acid degradation. Proteins placed by automatic annotation (unreviewed entries).

Sub-pathway: N-formimidoyl-L-glutamate from L-histidine
Step 1 of 3: histidine ammonia-lyase (EC 4.3.1.3). Genes: FHU41_001188 (A0A7Y9LSV9)
  L-histidine = trans-urocanate + NH4(+) [RHEA:21232]
Step 2 of 3: urocanate hydratase (EC 4.2.1.49). Genes: hutU (FHU41_001186, A0A7Y9LSW6)
  4-imidazolone-5-propanoate = trans-urocanate + H2O [RHEA:13101]
Step 3 of 3: imidazolonepropionase (EC 3.5.2.7). Genes: hutI (FHU41_001183, A0A7Y9LSU0)
  4-imidazolone-5-propanoate + H2O = N-formimidoyl-L-glutamate [RHEA:23660]
